Organism: Oryza sativa Japonica Group

Receptors in cell-cell communication lists:
- C7J409: listed by PlantPhoneDB; from orthologs
- Os01g0364100: listed by PlantPhoneDB; from orthologs
- Os02g0111600: listed by PlantPhoneDB; from orthologs
- Os02g0807800: listed by PlantPhoneDB; from orthologs
- Os03g0225700: listed by PlantPhoneDB; from orthologs
- Os06g0170100: listed by PlantPhoneDB; from orthologs
- Os06g0705200: listed by PlantPhoneDB; from orthologs
- Os09g0561600: listed by PlantPhoneDB; from orthologs
- Os09g0562600: listed by PlantPhoneDB; from orthologs
- Q0DJ78: listed by PlantPhoneDB; from orthologs
- Q0J111: listed by PlantPhoneDB; from orthologs
- Q0J4N7: listed by PlantPhoneDB; from orthologs
- Q0J9H6: listed by PlantPhoneDB; from orthologs
- Q5VSC1: listed by PlantPhoneDB; from orthologs
- Q5W6V9: listed by PlantPhoneDB; from orthologs
- Q5Z8A9: listed by PlantPhoneDB; from orthologs
- Q5Z8U0: listed by PlantPhoneDB; from orthologs
- Q653C0: listed by PlantPhoneDB; from orthologs
- Q653D0: listed by PlantPhoneDB; from orthologs
- Q653D1: listed by PlantPhoneDB; from orthologs
- Q6K1S9: listed by PlantPhoneDB; from orthologs
- Q6K4J3: listed by PlantPhoneDB; from orthologs
- Q6Z8Y6: listed by PlantPhoneDB; from orthologs
- Q6ZK05: listed by PlantPhoneDB; from orthologs
- Q6ZK06: listed by PlantPhoneDB; from orthologs
- Q7XKV8: listed by PlantPhoneDB; from orthologs
- Q7XMP2: listed by PlantPhoneDB; from orthologs
- Q84SY9: listed by PlantPhoneDB; from orthologs

Ligand: Q66RK3